ophthalmate biosynthesis

Organism: Zea mays Ms71
Source: MaizeGDB_E2P2_Ms71 E2P2 pathway table (computationally predicted pathway/genome database)

Identifier: PWY-8043
Synonyms: ophthalmic acid biosynthesis
Pathway class: Other Biosynthesis
Linked pathways: 2-oxobutanoate -> L-cystathionine + H2O => L-cysteine + 2-oxobutanoate + ammonium
Expected taxonomic range: Eukaryota; Cyanobacteriota
Expected taxonomic range: Eukaryota; Cyanobacteriota
References: PMID 16608839, 13572330, 13522597, 4772629, 5927446, 27827456, 637852, 6721150, 26713511, 29413907, 27426274, 29352090

Summary (from the reference record of this pathway):
Ophthalmate is a tripeptide analog of glutathione in which the L-cysteine group is replaced by (S)-2-aminobutanoate. It was first discovered during the study of peptides present in calf lens, and was named based on its presence in that tissue [PMID 13471529]. The exact structure was reported in 1958 [PMID 13522597]. The similarity in the structures of ophthalmate and glutathione prompted the suggestion that the two share the same biosynthetic pathway. Indeed, incubation of L-glutamate, (S)-2-aminobutanoate, and glycine in the presence of ATP and lens extract resulted in the biosynthesis of ophthalmate. The authors noted that this process consisted of two enzymatic reactions, and that at least one of the enzymes also participated in glutathione biosynthesis [PMID 13572330]. In a different study of the bovine lens, radioactivity from labeled L-glutamate was found in ophthalmate, supporting the proposed pathway [PMID 4772629]. While both glutathione and ophthalmate are produced by the enzymes, production of the former is usually much more significant. A study with rabbit lens found that the rate of glutathione formation under normal conditions was more than 40 fold higher than that of ophthalmate [PMID 5927446]. In addition to L-glutamate, the second input of the pathway is (S)-2-aminobutanoate. This compound has been shown to be produced from 2-oxobutanoate by a number of aminotransferases, such as aspartate aminotransferase 1 [PMID 27827456]. 2-oxobutanoate is produced by many enzymes, but the main source is belived to be EC 4.4.1.1, cystathionine γ-lyase, which is involved in L-cysteine production [PMID 27827456]. Later studies have shown that production of ophthalmate is not limited to the lens. Studies with mouse have shown synthesis taking place in the liver and the kidney [PMID 637852]. Ophthalmate was also detected in liver and brain of higher animals [PMID 6721150]. More recent work has shown that ophthalmate production is not limited to mammals. It was first discovered that both ophthalmate and norophthalmate form and accumulate in the model cyanobacterium Synechocystis sp. PCC 6803 that has been stressed by glucose [PMID 26713511]. It was later announced that both compounds are produced in all plants [PMID 29413907]. Since conjugation with glutathione is one of the main pathways for the detoxification of reactive metabolites in the liver, depletion of glutathione concentration is a sign of oxidative stress. However, glutathione concentration is difficult to measure directly due to its instability. As the first enzyme of the pathway, EC 6.3.2.2, glutamate—cysteine ligase, is inhibited by glutathione, ophthalmate production is expected to be reversibly correlated to glutathione concentration and thus the serum concentration of ophthalmate has been suggested as a sensitive indicator of hepatic glutathione depletion and oxidative stress [PMID 16608839]. Later work suggested that ophthalmate concentration on its own is not a reliable marker since additional information about the L-methionine status of the system is needed in order to relate it uniquely to the intracellular glutathione concentration. However, when ophthalmate concentration is measured simultaneously with 5-oxo-L-proline concentration, a direct inference of the glutathione concentration can be made [PMID 21888969, 23632663]. An Escherichia coli ΔyggS mutant, which accumulates large amounts of 2-oxobutanoate and (S)-2-aminobutanoate, has been found to produce large amounts of ophthalmate [PMID 27426274]. Further modifications, which included overexpressing gshA and gshB, modifying GshA to avoid inhibition by GSH, and eliminating the catabolic enzyme γ-glutamyltranspeptidase, which can catabolize ophthalmate, resulted in a strain that produces 277 μmol ophthalmate per liter in 24 h [PMID 29352090].

Reactions in order:
1. L-glutamate + 2-oxobutanoate <=> (S)-2-aminobutanoate + 2-oxoglutarate (EC 2.6.1.-; RXN-20408)
   no enzyme is linked to this step in the database
2. L-glutamate + (S)-2-aminobutanoate + ATP => γ-L-glutamyl-(S)-2-aminobutanoate + ADP + phosphate + H+ (EC 6.3.2.2; RXN-20400)
   enzyme: glutamate--cysteine ligase, encoded by Zm00035ab211850, Zm00035ab243780, Zm00035ab274230, Zm00035ab368590
3. glycine + γ-L-glutamyl-(S)-2-aminobutanoate + ATP => ophthalmate + ADP + phosphate + H+ (EC 6.3.2.3; RXN-20401)
   enzyme: glutathione synthase, encoded by Zm00035ab118630, Zm00035ab118650, Zm00035ab118690, Zm00035ab118760, Zm00035ab118790, Zm00035ab118810, Zm00035ab118860, Zm00035ab118890, Zm00035ab142290, Zm00035ab268390, Zm00035ab455380

Genes (15): Zm00035ab211850, Zm00035ab243780, Zm00035ab274230, Zm00035ab368590, Zm00035ab118630, Zm00035ab118650, Zm00035ab118690, Zm00035ab118760, Zm00035ab118790, Zm00035ab118810, Zm00035ab118860, Zm00035ab118890, Zm00035ab142290, Zm00035ab268390, Zm00035ab455380
